MapMan bin: Lipid metabolism > glycerolipid biosynthesis > phosphatidylcholine > choline homeostasis > phosphocholine phosphatase
Species: Coffea canephora
Database: MapMan bin assignment (PLAZA 5.0)
Identifier: 5.2.5.5.1
Parent bin: Lipid metabolism > glycerolipid biosynthesis > phosphatidylcholine > choline homeostasis

Genes assigned to this bin (2):
- Cc04_g02120
- Cc06_g11130
